(R)-pantothenate biosynthesis in Salmonella enterica subsp. arizonae

Class: Cofactor biosynthesis. Proteins placed by automatic annotation (unreviewed entries).

Sub-pathway: (R)-pantoate from 3-methyl-2-oxobutanoate
Step 1 of 2: 3-methyl-2-oxobutanoate hydroxymethyltransferase (EC 2.1.2.11). Genes: panB (NCTC7307_04578, A0A2X4TJU6)
  (6R)-5,10-methylene-5,6,7,8-tetrahydrofolate + 3-methyl-2-oxobutanoate + H2O = 2-dehydropantoate + (6S)-5,6,7,8-tetrahydrofolate [RHEA:11824]
Step 2 of 2: 2-dehydropantoate 2-reductase (EC 1.1.1.169). Genes: apbA (NCTC7307_04161, A0A2X4U289)
  (R)-pantoate + NADP(+) = 2-dehydropantoate + NADPH + H(+) [RHEA:16233]

Sub-pathway: beta-alanine from L-aspartate
Step 1 of 1: aspartate 1-decarboxylase (EC 4.1.1.11). Genes: panD (NCTC7307_04581, A0A2X4TIF3)
  L-aspartate + H(+) = beta-alanine + CO2 [RHEA:19497]

Sub-pathway: (R)-pantothenate from (R)-pantoate and beta-alanine
Step 1 of 1: pantoate--beta-alanine ligase (AMP-forming) (EC 6.3.2.1). Genes: panC_1 (NCTC7307_04579, A0A2X4WT89)
  (R)-pantoate + beta-alanine + ATP = (R)-pantothenate + AMP + diphosphate + H(+) [RHEA:10912]
